Protein homeostasis > proteolysis > serine-type peptidase activities > S8-class protease (subtilisin) families > protease (SBT1)
Solanum lycopersicum, MapMan bin assignment (MapMan store resource 539)

Identifier: 19.4.2.1.1
Parent bin: Protein homeostasis > proteolysis > serine-type peptidase activities > S8-class protease (subtilisin) families

Genes assigned to this bin (26):
Solyc09g064490, LOC101245035, sbt3, SBT2, Phyt1, Phyt5, sbt4a, LOC101261631, LOC101249160, sbt4c, Solyc04g078110, LOC101264734, LOC101256415, LOC101255349, LOC101258884, LOC101252447, Phyt3, Solyc02g092680, sbt4b, LOC101267161, LOC101261760, LOC101256929, LOC101257301, Phyt2, sbt4d,
LOC101251304
